Organism: Pseudomonas arsenicoxydans. Proteins placed by automatic annotation (unreviewed entries).

Sub-pathway: 2-oxobutanoate from L-threonine
Step 1 of 1: threonine ammonia-lyase (EC 4.3.1.19). Genes: ilvA (CUN61_06680, A0A4P6FZH7), ilvA (CUN61_21390, A0A4P6G4F2)
  L-threonine = 2-oxobutanoate + NH4(+) [RHEA:22108]

Sub-pathway: L-isoleucine from 2-oxobutanoate
Step 1 of 4: acetolactate synthase (EC 2.2.1.6). Genes: CUN61_10085 (A0A1H0GMS2), CUN61_10080 (A0A4P6GAH5)
  2 pyruvate + H(+) = (2S)-2-acetolactate + CO2 [RHEA:25249]
Step 2 of 4: ketol-acid reductoisomerase (NADP(+)) (EC 1.1.1.86); ketol-acid reductoisomerase [NAD(P)(+)] (EC 1.1.1.383). Genes: ilvC (CUN61_10090, A0A1H0GN78)
  (2R)-2,3-dihydroxy-3-methylbutanoate + NADP(+) = (2S)-2-acetolactate + NADPH + H(+) [RHEA:22068]
  (2R,3R)-2,3-dihydroxy-3-methylpentanoate + NADP(+) = (S)-2-ethyl-2-hydroxy-3-oxobutanoate + NADPH + H(+) [RHEA:13493]
Step 3 of 4: dihydroxy-acid dehydratase (EC 4.2.1.9). Genes: ilvD (CUN61_24005, A0A4P6G5J3), ilvD (CUN61_06800, A0A4P6GE39)
  (2R,3R)-2,3-dihydroxy-3-methylpentanoate = (S)-3-methyl-2-oxopentanoate + H2O [RHEA:27694]
  (2R)-2,3-dihydroxy-3-methylbutanoate = 3-methyl-2-oxobutanoate + H2O [RHEA:24809]
Step 4 of 4: branched-chain-amino-acid transaminase (EC 2.6.1.42). Genes: CUN61_23450 (A0A4P6G7J4)
  L-valine + 2-oxoglutarate = 3-methyl-2-oxobutanoate + L-glutamate [RHEA:24813]
  L-leucine + 2-oxoglutarate = 4-methyl-2-oxopentanoate + L-glutamate [RHEA:18321]
  L-isoleucine + 2-oxoglutarate = (S)-3-methyl-2-oxopentanoate + L-glutamate [RHEA:24801]

Pathway: L-isoleucine biosynthesis (amino-acid biosynthesis) in Pseudomonas arsenicoxydans.
